Fatty acid biosynthesis - Carnobacterium inhibens
KEGG pathway caw00061
Organism: Carnobacterium inhibens (Prokaryotes > Bacteria > Bacilli > Carnobacterium)
Derived from the reference map by orthology, which does not show that the pathway is active here.
Class: Metabolism > Lipid metabolism

Fatty acid biosynthesis, elongation (module M00083, complete in this genome):
Step 1: Acetyl-[acyl-carrier protein] + Malonyl-[acyl-carrier protein] => Acetoacetyl-[acp]. Acetyl-[acyl-carrier protein] + Malonyl-[acyl-carrier protein] <=> Acetoacetyl-[acp] + CO2 + Acyl-carrier protein (R04355, EC 2.3.1.179). Catalysed by 3-oxoacyl-[acyl-carrier-protein] synthase II: Q783_05835.
Step 2: Acetoacetyl-[acp] <=> (3R)-3-Hydroxybutanoyl-[acyl-carrier protein]. (3R)-3-Hydroxybutanoyl-[acyl-carrier protein] + NADP+ <=> Acetoacetyl-[acp] + NADPH + H+ (R04533, EC 1.1.1.100). Catalysed by 3-oxoacyl-[acyl-carrier protein] reductase: Q783_05840, Q783_02995, Q783_02405, Q783_09600.
Step 3: (3R)-3-Hydroxybutanoyl-[acyl-carrier protein] <=> But-2-enoyl-[acyl-carrier protein]. (3R)-3-Hydroxybutanoyl-[acyl-carrier protein] <=> But-2-enoyl-[acyl-carrier protein] + H2O (R04428, EC 4.2.1.59). Catalysed by 3-hydroxyacyl-[acyl-carrier-protein] dehydratase: Q783_05825.
Step 4: But-2-enoyl-[acyl-carrier protein] <=> Butyryl-[acp]. Butyryl-[acp] + NAD+ <=> But-2-enoyl-[acyl-carrier protein] + NADH + H+ (R04429, EC 1.3.1.9). Catalysed by enoyl-[acyl-carrier protein] reductase / trans-2-enoyl-CoA reductase (NAD+): Q783_00190; enoyl-[acyl-carrier protein] reductase II: Q783_05850.
Step 5: Butyryl-[acp] + Malonyl-[acyl-carrier protein] => 3-Oxohexanoyl-[acp]. Butyryl-[acp] + Malonyl-[acyl-carrier protein] <=> 3-Oxohexanoyl-[acp] + CO2 + Acyl-carrier protein (R04952, EC 2.3.1.179). Catalysed by 3-oxoacyl-[acyl-carrier-protein] synthase II: Q783_05835.
Step 6: 3-Oxohexanoyl-[acp] <=> (3R)-3-Hydroxyhexanoyl-[acyl-carrier protein]. (3R)-3-Hydroxyhexanoyl-[acyl-carrier protein] + NADP+ <=> 3-Oxohexanoyl-[acp] + NADPH + H+ (R04953, EC 1.1.1.100). Catalysed by 3-oxoacyl-[acyl-carrier protein] reductase: Q783_05840, Q783_02995, Q783_02405, Q783_09600.
Step 7: (3R)-3-Hydroxyhexanoyl-[acyl-carrier protein] <=> trans-Hex-2-enoyl-[acp]. (3R)-3-Hydroxyhexanoyl-[acyl-carrier protein] <=> trans-Hex-2-enoyl-[acp] + H2O (R04954, EC 4.2.1.59). Catalysed by 3-hydroxyacyl-[acyl-carrier-protein] dehydratase: Q783_05825.
Step 8: trans-Hex-2-enoyl-[acp] <=> Hexanoyl-[acp]. Hexanoyl-[acp] + NAD+ <=> trans-Hex-2-enoyl-[acp] + NADH + H+ (R04955, EC 1.3.1.9). Catalysed by enoyl-[acyl-carrier protein] reductase / trans-2-enoyl-CoA reductase (NAD+): Q783_00190; enoyl-[acyl-carrier protein] reductase II: Q783_05850.
Step 9: Hexanoyl-[acp] + Malonyl-[acyl-carrier protein] => 3-Oxooctanoyl-[acp]. Hexanoyl-[acp] + Malonyl-[acyl-carrier protein] <=> 3-Oxooctanoyl-[acp] + CO2 + Acyl-carrier protein (R04957, EC 2.3.1.179). Catalysed by 3-oxoacyl-[acyl-carrier-protein] synthase II: Q783_05835.
Step 10: 3-Oxooctanoyl-[acp] <=> (3R)-3-Hydroxyoctanoyl-[acyl-carrier protein]. (3R)-3-Hydroxyoctanoyl-[acyl-carrier protein] + NADP+ <=> 3-Oxooctanoyl-[acp] + NADPH + H+ (R04536, EC 1.1.1.100). Catalysed by 3-oxoacyl-[acyl-carrier protein] reductase: Q783_05840, Q783_02995, Q783_02405, Q783_09600.
Step 11: (3R)-3-Hydroxyoctanoyl-[acyl-carrier protein] <=> trans-Oct-2-enoyl-[acp]. (3R)-3-Hydroxyoctanoyl-[acyl-carrier protein] <=> trans-Oct-2-enoyl-[acp] + H2O (R04537, EC 4.2.1.59). Catalysed by 3-hydroxyacyl-[acyl-carrier-protein] dehydratase: Q783_05825.
Step 12: trans-Oct-2-enoyl-[acp] <=> Octanoyl-[acp]. Octanoyl-[acp] + NAD+ <=> trans-Oct-2-enoyl-[acp] + NADH + H+ (R04958, EC 1.3.1.9). Catalysed by enoyl-[acyl-carrier protein] reductase / trans-2-enoyl-CoA reductase (NAD+): Q783_00190; enoyl-[acyl-carrier protein] reductase II: Q783_05850.
Step 13: Octanoyl-[acp] + Malonyl-[acyl-carrier protein] => 3-Oxodecanoyl-[acp]. Octanoyl-[acp] + Malonyl-[acyl-carrier protein] <=> 3-Oxodecanoyl-[acp] + CO2 + Acyl-carrier protein (R04960, EC 2.3.1.179). Catalysed by 3-oxoacyl-[acyl-carrier-protein] synthase II: Q783_05835.
Step 14: 3-Oxodecanoyl-[acp] <=> (3R)-3-Hydroxydecanoyl-[acyl-carrier protein]. (3R)-3-Hydroxydecanoyl-[acyl-carrier protein] + NADP+ <=> 3-Oxodecanoyl-[acp] + NADPH (R04534, EC 1.1.1.100). Catalysed by 3-oxoacyl-[acyl-carrier protein] reductase: Q783_05840, Q783_02995, Q783_02405, Q783_09600.
Step 15: (3R)-3-Hydroxydecanoyl-[acyl-carrier protein] <=> trans-Dec-2-enoyl-[acp]. (3R)-3-Hydroxydecanoyl-[acyl-carrier protein] <=> trans-Dec-2-enoyl-[acp] + H2O (R04535, EC 4.2.1.59). Catalysed by 3-hydroxyacyl-[acyl-carrier-protein] dehydratase: Q783_05825.
Step 16: trans-Dec-2-enoyl-[acp] <=> Decanoyl-[acp]. Decanoyl-[acp] + NAD+ <=> trans-Dec-2-enoyl-[acp] + NADH + H+ (R04961, EC 1.3.1.9). Catalysed by enoyl-[acyl-carrier protein] reductase / trans-2-enoyl-CoA reductase (NAD+): Q783_00190; enoyl-[acyl-carrier protein] reductase II: Q783_05850.
Step 17: Decanoyl-[acp] + Malonyl-[acyl-carrier protein] => 3-Oxododecanoyl-[acp]. Decanoyl-[acp] + Malonyl-[acyl-carrier protein] <=> 3-Oxododecanoyl-[acp] + CO2 + Acyl-carrier protein (R04963, EC 2.3.1.179). Catalysed by 3-oxoacyl-[acyl-carrier-protein] synthase II: Q783_05835.
Step 18: 3-Oxododecanoyl-[acp] <=> (3R)-3-Hydroxydodecanoyl-[acyl-carrier protein]. (3R)-3-Hydroxydodecanoyl-[acyl-carrier protein] + NADP+ <=> 3-Oxododecanoyl-[acp] + NADPH + H+ (R04964, EC 1.1.1.100). Catalysed by 3-oxoacyl-[acyl-carrier protein] reductase: Q783_05840, Q783_02995, Q783_02405, Q783_09600.
Step 19: (3R)-3-Hydroxydodecanoyl-[acyl-carrier protein] <=> trans-Dodec-2-enoyl-[acp]. (3R)-3-Hydroxydodecanoyl-[acyl-carrier protein] <=> trans-Dodec-2-enoyl-[acp] + H2O (R04965, EC 4.2.1.59). Catalysed by 3-hydroxyacyl-[acyl-carrier-protein] dehydratase: Q783_05825.
Step 20: trans-Dodec-2-enoyl-[acp] <=> Dodecanoyl-[acyl-carrier protein]. Dodecanoyl-[acyl-carrier protein] + NAD+ <=> trans-Dodec-2-enoyl-[acp] + NADH + H+ (R04724, EC 1.3.1.9). Catalysed by enoyl-[acyl-carrier protein] reductase / trans-2-enoyl-CoA reductase (NAD+): Q783_00190; enoyl-[acyl-carrier protein] reductase II: Q783_05850.
Step 21: Dodecanoyl-[acyl-carrier protein] + Malonyl-[acyl-carrier protein] => 3-Oxotetradecanoyl-[acp]. Dodecanoyl-[acyl-carrier protein] + Malonyl-[acyl-carrier protein] <=> 3-Oxotetradecanoyl-[acp] + CO2 + Acyl-carrier protein (R04726, EC 2.3.1.179). Catalysed by 3-oxoacyl-[acyl-carrier-protein] synthase II: Q783_05835.
Step 22: 3-Oxotetradecanoyl-[acp] <=> (3R)-3-Hydroxytetradecanoyl-[acyl-carrier protein]. (3R)-3-Hydroxytetradecanoyl-[acyl-carrier protein] + NADP+ <=> 3-Oxotetradecanoyl-[acp] + NADPH + H+ (R04566, EC 1.1.1.100). Catalysed by 3-oxoacyl-[acyl-carrier protein] reductase: Q783_05840, Q783_02995, Q783_02405, Q783_09600.
Step 23: (3R)-3-Hydroxytetradecanoyl-[acyl-carrier protein] <=> trans-Tetradec-2-enoyl-[acp]. (3R)-3-Hydroxytetradecanoyl-[acyl-carrier protein] <=> trans-Tetradec-2-enoyl-[acp] + H2O (R04568, EC 4.2.1.59). Catalysed by 3-hydroxyacyl-[acyl-carrier-protein] dehydratase: Q783_05825.
Step 24: trans-Tetradec-2-enoyl-[acp] <=> Tetradecanoyl-[acp]. Tetradecanoyl-[acp] + NAD+ <=> trans-Tetradec-2-enoyl-[acp] + NADH + H+ (R04966, EC 1.3.1.9). Catalysed by enoyl-[acyl-carrier protein] reductase / trans-2-enoyl-CoA reductase (NAD+): Q783_00190; enoyl-[acyl-carrier protein] reductase II: Q783_05850.
Step 25: Tetradecanoyl-[acp] + Malonyl-[acyl-carrier protein] => 3-Oxohexadecanoyl-[acp]. Tetradecanoyl-[acp] + Malonyl-[acyl-carrier protein] <=> 3-Oxohexadecanoyl-[acp] + CO2 + Acyl-carrier protein (R04968, EC 2.3.1.179). Catalysed by 3-oxoacyl-[acyl-carrier-protein] synthase II: Q783_05835.
Step 26: 3-Oxohexadecanoyl-[acp] <=> (3R)-3-Hydroxypalmitoyl-[acyl-carrier protein]. (3R)-3-Hydroxypalmitoyl-[acyl-carrier protein] + NADP+ <=> 3-Oxohexadecanoyl-[acp] + NADPH + H+ (R04543, EC 1.1.1.100). Catalysed by 3-oxoacyl-[acyl-carrier protein] reductase: Q783_05840, Q783_02995, Q783_02405, Q783_09600.
Step 27: (3R)-3-Hydroxypalmitoyl-[acyl-carrier protein] <=> trans-Hexadec-2-enoyl-[acp]. (3R)-3-Hydroxypalmitoyl-[acyl-carrier protein] <=> trans-Hexadec-2-enoyl-[acp] + H2O (R04544, EC 4.2.1.59). Catalysed by 3-hydroxyacyl-[acyl-carrier-protein] dehydratase: Q783_05825.
Step 28: trans-Hexadec-2-enoyl-[acp] <=> Hexadecanoyl-[acp]. Hexadecanoyl-[acp] + NAD+ <=> trans-Hexadec-2-enoyl-[acp] + NADH + H+ (R04969, EC 1.3.1.9). Catalysed by enoyl-[acyl-carrier protein] reductase / trans-2-enoyl-CoA reductase (NAD+): Q783_00190; enoyl-[acyl-carrier protein] reductase II: Q783_05850.

Fatty acid biosynthesis, initiation (module M00082, complete in this genome):
Step 1: Acetyl-CoA <=> Malonyl-CoA. ATP + Acetyl-CoA + HCO3- <=> ADP + Orthophosphate + Malonyl-CoA (R00742, EC 6.4.1.2). Catalysed by acetyl-CoA carboxylase, biotin carboxylase subunit: Q783_05820; acetyl-CoA carboxylase carboxyl transferase subunit alpha: Q783_05810; acetyl-CoA carboxylase carboxyl transferase subunit beta: Q783_05815; acetyl-CoA carboxylase biotin carboxyl carrier protein: Q783_05830.
Step 2: Malonyl-CoA => Malonyl-[acyl-carrier protein]. Malonyl-CoA + Acyl-carrier protein <=> CoA + Malonyl-[acyl-carrier protein] (R01626, EC 2.3.1.39). Catalysed by [acyl-carrier-protein] S-malonyltransferase: Q783_05845.
Step 3: From the substrate of step 1: Acetyl-CoA => Acetyl-[acyl-carrier protein]. Reaction R01624. No gene is listed for this step.
Step 4: Acetyl-[acyl-carrier protein] + Malonyl-[acyl-carrier protein] => Acetoacetyl-[acp]. Reaction R04355 (Q783_05835), as in step 1 of module M00083.
* Alternative to steps 3-4: Acetyl-CoA + Malonyl-[acyl-carrier protein] => Acetoacetyl-[acp]. Acetyl-CoA + Malonyl-[acyl-carrier protein] <=> Acetoacetyl-[acp] + CoA + CO2 (R10707, EC 2.3.1.180). Catalysed by 3-oxoacyl-[acyl-carrier-protein] synthase III: Q783_05860.

Further reactions:
* Acyl-[acyl-carrier protein] + Malonyl-[acyl-carrier protein] => 3-Oxoacyl-[acyl-carrier protein]. Acyl-[acyl-carrier protein] + Malonyl-[acyl-carrier protein] <=> 3-Oxoacyl-[acyl-carrier protein] + CO2 + Acyl-carrier protein (R02768, EC 2.3.1.179). Catalysed by 3-oxoacyl-[acyl-carrier-protein] synthase II: Q783_05835.
* 3-Oxoacyl-[acyl-carrier protein] <=> (3R)-3-Hydroxyacyl-[acyl-carrier protein]. (3R)-3-Hydroxyacyl-[acyl-carrier protein] + NADP+ <=> 3-Oxoacyl-[acyl-carrier protein] + NADPH + H+ (R02767, EC 1.1.1.100). Catalysed by 3-oxoacyl-[acyl-carrier protein] reductase: Q783_05840, Q783_02995, Q783_02405, Q783_09600.
* (3R)-3-Hydroxyacyl-[acyl-carrier protein] <=> trans-2,3-Dehydroacyl-[acyl-carrier protein]. (3R)-3-Hydroxyacyl-[acyl-carrier protein] <=> trans-2,3-Dehydroacyl-[acyl-carrier protein] + H2O (R10208, EC 4.2.1.59). Catalysed by 3-hydroxyacyl-[acyl-carrier-protein] dehydratase: Q783_05825.
* trans-2,3-Dehydroacyl-[acyl-carrier protein] <=> Acyl-[acyl-carrier protein]. Acyl-[acyl-carrier protein] + NAD+ <=> trans-2,3-Dehydroacyl-[acyl-carrier protein] + NADH + H+ (R01403, EC 1.3.1.9). Catalysed by enoyl-[acyl-carrier protein] reductase / trans-2-enoyl-CoA reductase (NAD+): Q783_00190; enoyl-[acyl-carrier protein] reductase II: Q783_05850.
* Hexadecanoyl-[acp] + Malonyl-[acyl-carrier protein] => 3-Oxostearoyl-[acp]. Hexadecanoyl-[acp] + Malonyl-[acyl-carrier protein] <=> 3-Oxostearoyl-[acp] + Acyl-carrier protein + CO2 (R07762, EC 2.3.1.179). Catalysed by 3-oxoacyl-[acyl-carrier-protein] synthase II: Q783_05835.
* 3-Oxostearoyl-[acp] <=> (3R)-3-Hydroxyoctadecanoyl-[acyl-carrier protein]. 3-Oxostearoyl-[acp] + NADPH + H+ <=> (3R)-3-Hydroxyoctadecanoyl-[acyl-carrier protein] + NADP+ (R07763, EC 1.1.1.100). Catalysed by 3-oxoacyl-[acyl-carrier protein] reductase: Q783_05840, Q783_02995, Q783_02405, Q783_09600.
* (3R)-3-Hydroxyoctadecanoyl-[acyl-carrier protein] <=> (2E)-Octadecenoyl-[acp]. (3R)-3-Hydroxyoctadecanoyl-[acyl-carrier protein] <=> (2E)-Octadecenoyl-[acp] + H2O (R07764, EC 2.3.1.-, 4.2.1.-). Catalysed by 3-hydroxyacyl-[acyl-carrier-protein] dehydratase: Q783_05825.
* (2E)-Octadecenoyl-[acp] <=> Octadecanoyl-[acyl-carrier protein]. (2E)-Octadecenoyl-[acp] + NADH + H+ <=> Octadecanoyl-[acyl-carrier protein] + NAD+ (R07765, EC 1.3.1.9). Catalysed by enoyl-[acyl-carrier protein] reductase II: Q783_05850.

Other genes on the map:
* Q783_05855: acyl carrier protein [K02078]

Modules complete in this genome:
* Fatty acid biosynthesis, initiation (M00082)
* Fatty acid biosynthesis, elongation (M00083)
